ABCA1
Organism: Pan troglodytes

Ligands in cell-cell communication lists:
1. APOA1 (Apolipoprotein A-I): listed by ConnectomeDB2025; inferred from the human pair; PMID 12084722, 12511593, 22271762, 30458687
2. APOE (Apolipoprotein E): listed by ConnectomeDB2025; inferred from the human pair; PMID 14754908, 24814386
3. PLTP: listed by ConnectomeDB2025; inferred from the human pair; PMID 14559902